Folate metabolism in Enterobacter aerogenes ERR2221162
Subsystem of AGORA2 Enterobacter aerogenes ERR2221162, a genome-scale metabolic model of Enterobacter aerogenes ERR2221162, version 2.01. It holds 21 reactions and 16 genes.

- chorismate + L-glutamine -> 4-amino-4-deoxychorismate + L-glutamate in the cytosol. 4-amino-4-deoxychorismate synthase (EC 2.6.1.85), encoded by ERR2221162.contigs.RAST.CDS.1672 or ERR2221162.contigs.RAST.CDS.3655 or ERR2221162.contigs.RAST.CDS.887.
- 4-amino-4-deoxychorismate -> 4-Aminobenzoate + H+ + Pyruvate in the cytosol. 4-aminobenzoate synthase (EC 4.1.3.38), encoded by ERR2221162.contigs.RAST.CDS.2146.
- 2-Amino-4-hydroxy-6-hydroxymethyl-7,8-dihydropteridine + 4-Aminobenzoate -> Dihydropteroate + H2O in the cytosol. dihydropteroate synthase (EC 2.5.1.15), encoded by ERR2221162.contigs.RAST.CDS.3298.
- ATP + Dihydropteroate + L-glutamate -> ADP + 7,8-Dihydrofolate + H+ + phosphate in the cytosol. dihydrofolate synthase (EC 6.3.2.12), encoded by ERR2221162.contigs.RAST.CDS.4581 and ERR2221162.contigs.RAST.CDS.4581.
- 7,8-Dihydrofolate + NADP+ <-> Folate + NADPH in the cytosol. dihydrofolate reductase (EC 1.5.1.3), encoded by ERR2221162.contigs.RAST.CDS.3480 or ERR2221162.contigs.RAST.CDS.2639.
- 7,8-Dihydrofolate + H+ + NADPH <-> NADP+ + 5,6,7,8-Tetrahydrofolate in the cytosol. Dihydrofolate Reductase (EC 1.5.1.3), encoded by ERR2221162.contigs.RAST.CDS.3480 or ERR2221162.contigs.RAST.CDS.2639.
- ATP + L-glutamate + 5,6,7,8-Tetrahydrofolate -> ADP + H+ + phosphate + Tetrahydrofolyl-[Glu](2) in the cytosol. TetrahydrofolateL-glutamate gamma-ligase (ADP-forming) (EC 6.3.2.17), encoded by ERR2221162.contigs.RAST.CDS.4581 and ERR2221162.contigs.RAST.CDS.4581.
- 2-Amino-4-hydroxy-6-hydroxymethyl-7,8-dihydropteridine diphosphate + 4-Aminobenzoate -> Dihydropteroate + Diphosphate in the cytosol. dihydropteroate synthase (EC 2.5.1.15), encoded by ERR2221162.contigs.RAST.CDS.3298.
- 10-Formyltetrahydrofolate + ATP + 4 L-glutamate -> 10-formyltetrahydrofolate-[Glu](5) + ADP + 3 H2O + H+ + phosphate in the cytosol. Folylpolyglutamate Synthetase (10Fthf) (EC 6.3.2.17), encoded by ERR2221162.contigs.RAST.CDS.4581 and ERR2221162.contigs.RAST.CDS.4581.
- 7,8-dihydroneopterin 3-triphosphate(4-) + 3 H2O -> Dihydroneopterin + 2 H+ + 3 phosphate in the cytosol. alkaline phosphatase (Dihydroneopterin) (EC 3.1.3.1), encoded by ERR2221162.contigs.RAST.CDS.1276.
- Dihydroneopterin -> 2-Amino-4-hydroxy-6-hydroxymethyl-7,8-dihydropteridine + glycolaldehyde in the cytosol. dihydroneopterin aldolase (EC 4.1.2.25), encoded by ERR2221162.contigs.RAST.CDS.780.
- 2-Amino-4-hydroxy-6-hydroxymethyl-7,8-dihydropteridine + ATP -> 2-Amino-4-hydroxy-6-hydroxymethyl-7,8-dihydropteridine diphosphate + AMP + H+ in the cytosol. 2-amino-4-hydroxy-6-hydroxymethyldihydropteridine diphosphokinase (EC 2.7.6.3), encoded by ERR2221162.contigs.RAST.CDS.1358.
- 5-formyltetrahydrofolate(2-) + ATP -> ADP + 5,10-Methenyltetrahydrofolate + phosphate in the cytosol. 5-Formethyltetrahydrofolate Cyclo-Ligase (EC 6.3.3.2), encoded by ERR2221162.contigs.RAST.CDS.4175.
- H2O + 5,10-Methenyltetrahydrofolate <-> 10-Formyltetrahydrofolate + H+ in the cytosol. Methenyltetrahydrofolate Cyclohydrolase (EC 3.5.4.9), encoded by ERR2221162.contigs.RAST.CDS.2305 and ERR2221162.contigs.RAST.CDS.2305.
- 10-Formyltetrahydrofolate + H2O -> Formate + H+ + 5,6,7,8-Tetrahydrofolate in the cytosol. formyltetrahydrofolate deformylase (EC 3.5.1.10), encoded by ERR2221162.contigs.RAST.CDS.1240.
- 5,10-Methylenetetrahydrofolate + NADP+ <-> 5,10-Methenyltetrahydrofolate + NADPH in the cytosol. Methylenetetrahydrofolate Dehydrogenase (NADP) (EC 1.5.1.5), encoded by ERR2221162.contigs.RAST.CDS.2305 and ERR2221162.contigs.RAST.CDS.2305.
- 5-Methyltetrahydrofolate + NADP+ <-> 2 H+ + 5,10-Methylenetetrahydrofolate + NADPH in the cytosol. methylenetetrahydrofolate reductase NADPH2 (EC 1.5.1.20), encoded by ERR2221162.contigs.RAST.CDS.2733.
- GTP + H2O -> Formamidopyrimidine nucleoside triphosphate in the cytosol. GTP 7, 8-8, 9-Dihydrolase (EC 3.5.4.16), encoded by ERR2221162.contigs.RAST.CDS.4440.
- Formamidopyrimidine nucleoside triphosphate + H2O -> 2,5-Diaminopyrimidine nucleoside triphosphate + Formate + H+ in the cytosol. Formamidopyrimidine Nucleoside Triphosphate 7, 8-8, 9-Dihydrolase (EC 3.5.4.16), encoded by ERR2221162.contigs.RAST.CDS.4440.
- 2,5-Diaminopyrimidine nucleoside triphosphate -> 2,5-Diamino-6-(5-triphosphoryl-3,4-trihydroxy-2-oxopentyl)- amino-4-oxopyrimidine in the cytosol. GTP 7, 8-8, 9-Dihydrolase (EC 3.5.4.16), encoded by ERR2221162.contigs.RAST.CDS.4440.
- 7,8-dihydroneopterin 3-triphosphate(4-) + H2O -> 2,5-Diamino-6-(5-triphosphoryl-3,4-trihydroxy-2-oxopentyl)- amino-4-oxopyrimidine in the cytosol. 2-Amino-4-Hydroxy-6- (Erythro-1, 2, 3-Trihydroxypropyl) Dihydropteridine Triphosphate 7, 8-8, 9-Dihydrolase (EC 3.5.4.16), encoded by ERR2221162.contigs.RAST.CDS.4440.